Porphyrin metabolism - Desulfonema limicola
KEGG pathway dli00860
Organism: Desulfonema limicola (Prokaryotes > Bacteria > Thermodesulfobacteriota > Desulfonema)
Derived from the reference map by orthology, which does not show that the pathway is active here.
Class: Metabolism > Metabolism of cofactors and vitamins

Heme biosynthesis, archaea, siroheme => heme (module M00847, complete in this genome)
1. Siroheme => 12,18-Didecarboxysiroheme. Siroheme <=> 12,18-Didecarboxysiroheme + 2 CO2 (R12000, EC 4.1.1.111). Catalysed by siroheme decarboxylase: dnl_04740, dnl_52340.
2. 12,18-Didecarboxysiroheme <=> Fe-coproporphyrin III (R12001). Catalysed by Fe-coproporphyrin III synthase: dnl_58490, dnl_52830.
3. Fe-coproporphyrin III => Heme. Fe-coproporphyrin III + 2 S-Adenosyl-L-methionine <=> Heme + 2 CO2 + 2 5'-Deoxyadenosine + 2 L-Methionine (R12002, EC 1.3.98.6). Catalysed by AdoMet-dependent heme synthase: pqqE (dnl_52850).

Cobalamin biosynthesis, anaerobic, uroporphyrinogen III => sirohydrochlorin => cobyrinate a,c-diamide (module M00924, partly present)
1. Uroporphyrinogen III => Precorrin 2. 2 S-Adenosyl-L-methionine + Uroporphyrinogen III <=> 2 S-Adenosyl-L-homocysteine + Precorrin 2 (R03194, EC 2.1.1.107). Catalysed by uroporphyrinogen III methyltransferase / synthase: hemD (dnl_63890).
2. Precorrin 2 => Sirohydrochlorin. Precorrin 2 + NAD+ <=> Sirohydrochlorin + NADH + H+ (R03947, EC 1.3.1.76). Catalysed by precorrin-2 dehydrogenase: dnl_03920.
3. Sirohydrochlorin => Cobalt-sirohydrochlorin. Sirohydrochlorin + Cobalt ion <=> Cobalt-sirohydrochlorin + 2 H+ (R05807, EC 4.99.1.3). Catalysed by sirohydrochlorin cobaltochelatase: dnl_54350, dnl_47980.
4. Cobalt-sirohydrochlorin => Cobalt-factor III. Cobalt-sirohydrochlorin + S-Adenosyl-L-methionine <=> Cobalt-factor III + S-Adenosyl-L-homocysteine (R05808, EC 2.1.1.151). Catalysed by precorrin-2/cobalt-factor-2 C20-methyltransferase: cbiL (dnl_54520).
5. Cobalt-factor III => Cobalt-precorrin 4. S-Adenosyl-L-methionine + Cobalt-factor III + Reduced acceptor <=> S-Adenosyl-L-homocysteine + Cobalt-precorrin 4 + Acceptor (R11580, EC 2.1.1.272). Catalysed by precorrin-3B C17-methyltransferase / cobalt-factor III methyltransferase: cobJ (dnl_54640).
6. Cobalt-precorrin 4 => Cobalt-precorrin 5A. Cobalt-precorrin 4 + S-Adenosyl-L-methionine <=> Cobalt-precorrin 5A + S-Adenosyl-L-homocysteine (R05810, EC 2.1.1.271). Catalysed by precorrin-4/cobalt-precorrin-4 C11-methyltransferase: cobM (dnl_34800).
7. Cobalt-precorrin 5A => Cobalt-precorrin 5B. Cobalt-precorrin 5A + H2O <=> Cobalt-precorrin 5B + Acetaldehyde (R07772, EC 3.7.1.12). Catalysed by cobalt-precorrin 5A hydrolase: dnl_54590.
8. Cobalt-precorrin 5B => Cobalt-precorrin 6. Cobalt-precorrin 5B + S-Adenosyl-L-methionine <=> Cobalt-precorrin 6 + S-Adenosyl-L-homocysteine (R07773, EC 2.1.1.195). Catalysed by cobalt-precorrin-5B (C1)-methyltransferase: cbiD (dnl_54530).
9. Cobalt-precorrin 6 => Cobalt-dihydro-precorrin 6. Reaction R05812. No gene is listed for this step.
10. Cobalt-dihydro-precorrin 6 => Cobalt-precorrin 7. Cobalt-dihydro-precorrin 6 + S-Adenosyl-L-methionine <=> Cobalt-precorrin 7 + S-Adenosyl-L-homocysteine + CO2 (R07774, EC 2.1.1.196). Catalysed by precorrin-6B C5,15-methyltransferase / cobalt-precorrin-6B C5,C15-methyltransferase: cbiET (dnl_54540).
11. Cobalt-precorrin 7 => Cobalt-precorrin 8. Cobalt-precorrin 7 + S-Adenosyl-L-methionine <=> Cobalt-precorrin 8 + S-Adenosyl-L-homocysteine (R07775, EC 2.1.1.289). Catalysed by precorrin-6B C5,15-methyltransferase / cobalt-precorrin-6B C5,C15-methyltransferase: cbiET.
12. Cobalt-precorrin 8 <=> Cobyrinate (R05814, EC 5.4.99.60). Catalysed by precorrin-8X/cobalt-precorrin-8 methylmutase: cbiC (dnl_54510).
13. Cobyrinate => Cob(II)yrinate a,c diamide. Cobyrinate + 2 L-Glutamine + 2 ATP + 2 H2O <=> Cob(II)yrinate a,c diamide + 2 L-Glutamate + 2 ADP + 2 Orthophosphate (R05815, EC 6.3.5.11). Catalysed by cobyrinic acid a,c-diamide synthase: cbiA (dnl_54500), cobB2 (dnl_18190), cobB3 (dnl_18200).

Cobalamin biosynthesis, cobyrinate a,c-diamide => cobalamin (module M00122, partly present)
1. Cob(II)yrinate a,c diamide => Adenosyl cobyrinate a,c diamide. 2 ATP + 2 Cob(II)yrinate a,c diamide + [Reduced NADPH---hemoprotein reductase] <=> 2 Triphosphate + 2 Adenosyl cobyrinate a,c diamide + [Oxidized NADPH---hemoprotein reductase] (R12184, EC 2.5.1.17). Catalysed by cob(I)alamin adenosyltransferase: cobO (dnl_05960).
2. Adenosyl cobyrinate a,c diamide => Adenosyl cobyrinate hexaamide. Adenosyl cobyrinate a,c diamide + 4 L-Glutamine + 4 ATP + 4 H2O <=> Adenosyl cobyrinate hexaamide + 4 L-Glutamate + 4 Orthophosphate + 4 ADP (R05225, EC 6.3.5.10). Catalysed by adenosylcobyric acid synthase: cobQ (dnl_54670).
3. Adenosyl cobyrinate hexaamide => Adenosyl cobinamide. ATP + Adenosyl cobyrinate hexaamide + (R)-1-Aminopropan-2-ol <=> ADP + Orthophosphate + Adenosyl cobinamide (R07302, EC 6.3.1.10). Catalysed by adenosylcobinamide-phosphate synthase: cobD (dnl_48350).
4. Adenosyl cobinamide => Adenosyl cobinamide phosphate. Adenosyl cobinamide + ATP <=> Adenosyl cobinamide phosphate + ADP (R05221, EC 2.7.1.156). Catalysed by adenosylcobinamide kinase / adenosylcobinamide-phosphate guanylyltransferase: cobU (dnl_27650). Alternatively: Adenosyl cobinamide + GTP <=> Adenosyl cobinamide phosphate + GDP (R06558, EC 2.7.1.156). Catalysed by adenosylcobinamide kinase / adenosylcobinamide-phosphate guanylyltransferase: cobU.
- Alternative to steps 3-4: Adenosyl cobyrinate hexaamide => Adenosyl cobinamide phosphate. Adenosyl cobyrinate hexaamide + D-1-Aminopropan-2-ol O-phosphate + ATP <=> Adenosyl cobinamide phosphate + ADP + Orthophosphate (R06529, EC 6.3.1.10). Catalysed by adenosylcobinamide-phosphate synthase: cobD.
5. Adenosyl cobinamide phosphate => Adenosine-GDP-cobinamide. Adenosyl cobinamide phosphate + GTP <=> Adenosine-GDP-cobinamide + Diphosphate (R05222, EC 2.7.7.62). Catalysed by adenosylcobinamide kinase / adenosylcobinamide-phosphate guanylyltransferase: cobU.
6. New starting compound: Dimethylbenzimidazole => N1-(5-Phospho-alpha-D-ribosyl)-5,6-dimethylbenzimidazole. Nicotinate D-ribonucleotide + Dimethylbenzimidazole <=> Nicotinate + N1-(5-Phospho-alpha-D-ribosyl)-5,6-dimethylbenzimidazole + H+ (R04148, EC 2.4.2.21). Catalysed by nicotinate-nucleotide--dimethylbenzimidazole phosphoribosyltransferase: cobT (dnl_04710).
7. N1-(5-Phospho-alpha-D-ribosyl)-5,6-dimethylbenzimidazole => alpha-Ribazole. Reaction R04594. No gene is listed for this step.
8. Adenosine-GDP-cobinamide + alpha-Ribazole => Cobamide coenzyme. Cobamide coenzyme + GMP <=> Adenosine-GDP-cobinamide + alpha-Ribazole (R05223, EC 2.7.8.26). Catalysed by adenosylcobinamide-GDP ribazoletransferase: cobS (dnl_27640).

Heme biosynthesis, plants and bacteria, glutamate => heme (module M00121, partly present)
1. L-Glutamate => L-Glutamyl-tRNA(Glu). tRNA(Glu) + L-Glutamate + ATP <=> L-Glutamyl-tRNA(Glu) + Diphosphate + AMP (R05578, EC 6.1.1.17). Catalysed by glutamyl-tRNA synthetase: gltX (dnl_35050).
2. L-Glutamyl-tRNA(Glu) => (S)-4-Amino-5-oxopentanoate. L-Glutamyl-tRNA(Glu) + NADPH + H+ <=> (S)-4-Amino-5-oxopentanoate + tRNA(Glu) + NADP+ (R04109, EC 1.2.1.70). Catalysed by glutamyl-tRNA reductase: hemA (dnl_03940).
3. (S)-4-Amino-5-oxopentanoate => 5-Aminolevulinate. 5-Aminolevulinate <=> (S)-4-Amino-5-oxopentanoate (R02272, EC 5.4.3.8). Catalysed by glutamate-1-semialdehyde 2,1-aminomutase: hemL (dnl_11330).
4. 5-Aminolevulinate => Porphobilinogen. 2 5-Aminolevulinate <=> Porphobilinogen + 2 H2O (R00036, EC 4.2.1.24). Catalysed by porphobilinogen synthase: hemB (dnl_52840).
5. Porphobilinogen => Hydroxymethylbilane. 4 Porphobilinogen + H2O <=> Hydroxymethylbilane + 4 Ammonia (R00084, EC 2.5.1.61). Catalysed by hydroxymethylbilane synthase: hemC (dnl_63880).
6. Hydroxymethylbilane => Uroporphyrinogen III. Hydroxymethylbilane <=> Uroporphyrinogen III + H2O (R03165, EC 4.2.1.75). Catalysed by uroporphyrinogen III methyltransferase / synthase: hemD.
7. Uroporphyrinogen III => Coproporphyrinogen III. Uroporphyrinogen III <=> Coproporphyrinogen III + 4 CO2 (R03197, EC 4.1.1.37). Catalysed by uroporphyrinogen decarboxylase: dnl_43690.
8. Coproporphyrinogen III => Protoporphyrinogen IX. Reaction R03220 or R06895. No gene is listed for this step.
9. Protoporphyrinogen IX => Protoporphyrin. Reaction R03222 or R09489 or R12605. No gene is listed for this step.
10. Protoporphyrin => Heme. Reaction R00310. No gene is listed for this step.

Cobalamin biosynthesis, aerobic, uroporphyrinogen III => precorrin 2 => cobyrinate a,c-diamide (module M00925, partly present)
1. Uroporphyrinogen III => Precorrin 2. Reaction R03194 (hemD), as in step 1 of module M00924.
2. Precorrin 2 => Precorrin 3A. S-Adenosyl-L-methionine + Precorrin 2 <=> S-Adenosyl-L-homocysteine + Precorrin 3A + H+ (R03948, EC 2.1.1.130). Catalysed by precorrin-2/cobalt-factor-2 C20-methyltransferase: cbiL.
3. Precorrin 3A => Precorrin 3B. Reaction R05217. No gene is listed for this step.
4. Precorrin 3B => Precorrin 4. S-Adenosyl-L-methionine + Precorrin 3B <=> S-Adenosyl-L-homocysteine + Precorrin 4 (R05180, EC 2.1.1.131). Catalysed by precorrin-3B C17-methyltransferase / cobalt-factor III methyltransferase: cobJ.
5. Precorrin 4 => Precorrin 5. S-Adenosyl-L-methionine + Precorrin 4 <=> S-Adenosyl-L-homocysteine + Precorrin 5 (R05181, EC 2.1.1.133). Catalysed by precorrin-4/cobalt-precorrin-4 C11-methyltransferase: cobM.
6. Precorrin 5 => Precorrin 6X. Reaction R05219. No gene is listed for this step.
7. Precorrin 6X => Precorrin 6Y. Reaction R05150. No gene is listed for this step.
8. Precorrin 6Y => Precorrin 8X. 2 S-Adenosyl-L-methionine + Precorrin 6Y <=> 2 S-Adenosyl-L-homocysteine + Precorrin 8X + CO2 (R05149, EC 2.1.1.132). Catalysed by precorrin-6B C5,15-methyltransferase / cobalt-precorrin-6B C5,C15-methyltransferase: cbiET.
9. Precorrin 8X <=> Hydrogenobyrinate (R05177, EC 5.4.99.61). Catalysed by precorrin-8X/cobalt-precorrin-8 methylmutase: cbiC.
10. Hydrogenobyrinate => Hydrogenobyrinate a,c diamide. Hydrogenobyrinate + 2 L-Glutamine + 2 ATP + 2 H2O <=> Hydrogenobyrinate a,c diamide + 2 Orthophosphate + 2 L-Glutamate + 2 ADP (R05224, EC 6.3.5.9). Catalysed by cobyrinic acid a,c-diamide synthase: cbiA, cobB2, cobB3.
11. Hydrogenobyrinate a,c diamide => Cob(II)yrinate a,c diamide. Reaction R05227. No gene is listed for this step.

Further reactions
- Cob(I)yrinate a,c diamide => Adenosyl cobyrinate a,c diamide. Cob(I)yrinate a,c diamide + ATP <=> Adenosyl cobyrinate a,c diamide + Triphosphate (R05220, EC 2.5.1.17). Catalysed by cob(I)alamin adenosyltransferase: cobO.
- Uroporphyrinogen I => Coproporphyrinogen I. Uroporphyrinogen I <=> Coproporphyrinogen I + 4 CO2 (R04972, EC 4.1.1.37). Catalysed by uroporphyrinogen decarboxylase: dnl_43690.
- Cobamide coenzyme => Adenosyl cobinamide phosphate. Cobamide coenzyme + H2O <=> Adenosyl cobinamide phosphate + alpha-Ribazole (R12857). Catalysed by adenosylcobalamin phosphodiesterase: dnl_60050.
- Cob(I)alamin => Cobamide coenzyme. ATP + Cob(I)alamin <=> Triphosphate + Cobamide coenzyme (R01492, EC 2.5.1.17). Catalysed by cob(I)alamin adenosyltransferase: cobO.
- L-Threonine O-3-phosphate => D-1-Aminopropan-2-ol O-phosphate. L-Threonine O-3-phosphate <=> D-1-Aminopropan-2-ol O-phosphate + CO2 (R06530, EC 4.1.1.81). Catalysed by threonine-phosphate decarboxylase: dnl_27630.
- Cobinamide => Adenosyl cobinamide. ATP + Cobinamide <=> Triphosphate + Adenosyl cobinamide (R07268, EC 2.5.1.17). Catalysed by cob(I)alamin adenosyltransferase: cobO.
- Aminoimidazole ribotide => 5-Hydroxybenzimidazole. Aminoimidazole ribotide + S-Adenosyl-L-methionine + Reduced acceptor <=> 5-Hydroxybenzimidazole + 5'-Deoxyadenosine + L-Methionine + Formate + Ammonia + Orthophosphate + Acceptor (R11919, EC 4.1.99.23). Catalysed by 5-hydroxybenzimidazole synthase: thiC2 (dnl_04700).

Modules complete in this genome
- Heme biosynthesis, archaea, siroheme => heme (M00847)
